Organism: Pseudomonas karstica. Proteins placed by automatic annotation (unreviewed entries).

Member: phosphogluconate dehydratase (EC 4.2.1.12). Genes: edd (GIR22_06365, A0A7X2RRG2)
  6-phospho-D-gluconate = 2-dehydro-3-deoxy-6-phospho-D-gluconate + H2O [RHEA:17277]

Pathway: Entner-Doudoroff pathway (carbohydrate metabolism) in Pseudomonas karstica.
